Protein sumoylation in Pleurotus ostreatus

Class: Protein modification. Proteins placed by automatic annotation (unreviewed entries).

Other members. Genes: UBA2 (PC9H_002392, A0A8H6ZGN0), PC9H_010918 (A0A8H7DP29), SIZ1 (PC9H_003594, A0A8H7DY54)
